Inositol phosphate metabolism - Gordonia alkanivorans
KEGG pathway gav00562
Organism: Gordonia alkanivorans (Prokaryotes > Bacteria > Actinomycetota > Gordonia)
Projected from a reference pathway through KEGG orthologs, so not all of it need apply to this organism.
Class: Metabolism > Carbohydrate metabolism

Reactions:
- 1D-myo-Inositol 3-phosphate => myo-Inositol. 1D-myo-Inositol 3-phosphate + H2O <=> myo-Inositol + Orthophosphate (R01187, EC 3.1.3.25). Catalysed by myo-inositol-1(or 4)-monophosphatase: C5O27_13985, C5O27_17900.
- Inositol 1-phosphate => myo-Inositol. Inositol 1-phosphate + H2O <=> myo-Inositol + Orthophosphate (R01185, EC 3.1.3.25). Catalysed by myo-inositol-1(or 4)-monophosphatase: C5O27_13985, C5O27_17900.
- 3-Oxopropanoate => Acetyl-CoA. 3-Oxopropanoate + CoA + NAD+ <=> Acetyl-CoA + CO2 + NADH + H+ (R00705, EC 1.2.1.18, 1.2.1.27). Catalysed by malonate-semialdehyde dehydrogenase (acetylating) / methylmalonate-semialdehyde dehydrogenase: mmsA (C5O27_08460).
- 3-Oxopropanoate => Acetyl-CoA. 3-Oxopropanoate + CoA + NADP+ <=> Acetyl-CoA + CO2 + NADPH + H+ (R00706, EC 1.2.1.18). Catalysed by malonate-semialdehyde dehydrogenase (acetylating) / methylmalonate-semialdehyde dehydrogenase: mmsA.
- Glycerone phosphate => D-Glyceraldehyde 3-phosphate. D-Glyceraldehyde 3-phosphate <=> Glycerone phosphate (R01015, EC 5.3.1.1). Catalysed by triosephosphate isomerase (TIM): C5O27_14620.
- 1D-myo-Inositol 3-phosphate => 1-Phosphatidyl-1D-myo-inositol 3-phosphate. 1D-myo-Inositol 3-phosphate + CDP-diacylglycerol <=> 1-Phosphatidyl-1D-myo-inositol 3-phosphate + CMP (R13328, EC 2.7.8.-). Catalysed by phosphatidylinositol phosphate synthase: C5O27_14235.
- myo-Inositol 4-phosphate => myo-Inositol. myo-Inositol 4-phosphate + H2O <=> myo-Inositol + Orthophosphate (R01186, EC 3.1.3.25). Catalysed by myo-inositol-1(or 4)-monophosphatase: C5O27_13985, C5O27_17900.
- D-Glucose 6-phosphate <=> 1D-myo-Inositol 3-phosphate (R07324, EC 5.5.1.4). Catalysed by myo-inositol-1-phosphate synthase: C5O27_05190.

Compounds on the reference map, across all species:
Acetyl-CoA; D-Glucose 6-phosphate; Glycerone phosphate; D-Glyceraldehyde 3-phosphate; myo-Inositol; D-Glucuronate; 3-Oxopropanoate; D-Tagaturonate; 1,2-Diacyl-sn-glycerol; 2,4,6/3,5-Pentahydroxycyclohexanone; Inositol 1-phosphate; 1-Phosphatidyl-D-myo-inositol; Phytic acid; 1D-myo-Inositol 1,4-bisphosphate; 1D-myo-Inositol 1,3,4-trisphosphate; D-myo-Inositol 1,4,5-trisphosphate; 1D-myo-Inositol 1,3,4,5-tetrakisphosphate; 1-Phosphatidyl-1D-myo-inositol 4-phosphate; 1D-myo-Inositol 1,3,4,5,6-pentakisphosphate; myo-Inositol 4-phosphate; D-Bornesitol; L-Bornesitol; 1D-myo-Inositol 3-phosphate; D-myo-Inositol 1,3-bisphosphate; D-myo-Inositol 3,4-bisphosphate; 3D-3,5/4-Trihydroxycyclohexane-1,2-dione; 1D-myo-Inositol 1,3,4,6-tetrakisphosphate; 1D-myo-Inositol 3,4,5,6-tetrakisphosphate; 1-Phosphatidyl-1D-myo-inositol 3-phosphate; D-myo-Inositol 1,2,4,5,6-pentakisphosphate; Inositol 1,2,3,5,6-pentakisphosphate; 1-Phosphatidyl-D-myo-inositol 4,5-bisphosphate; Phosphatidylinositol-3,4,5-trisphosphate; scyllo-Inositol; 2-Deoxy-5-keto-D-gluconic acid; 2-Deoxy-5-keto-D-gluconic acid 6-phosphate; 1-Phosphatidyl-1D-myo-inositol 3,4-bisphosphate; 1D-myo-Inositol 1,4,5,6-tetrakisphosphate; 1-Phosphatidyl-1D-myo-inositol 3,5-bisphosphate; 1-Phosphatidyl-1D-myo-inositol 5-phosphate; 5-Deoxy-D-glucuronate; CDP-1L-myo-inositol; Bis(1L-myo-inositol)-3,1'-phosphate 1-phosphate; 1D-chiro-Inositol; 1-Keto-D-chiro-inositol; 3-Dehydro-scyllo-inosose; 5-Dehydro-L-gluconate

Related pathways:
- Glycolysis / Gluconeogenesis; Citrate cycle (TCA cycle); Pentose and glucuronate interconversions; Glycerophospholipid metabolism
